# Peroxisome - Cornus florida (flowering dogwood)
KEGG pathway cflo04146
Organism: Cornus florida (flowering dogwood) (Eukaryotes > Plants > Eudicots > Dogwood family)
Projected from a reference pathway through KEGG orthologs, so not all of it need apply to this organism.
Only part of this genome's gene assignments is listed here.
Class: Cellular Processes > Transport and catabolism

Peroxisomes are essential organelles that play a key role in redox signalling and lipid homeostasis. They contribute to many crucial metabolic processes such as fatty acid oxidation, biosynthesis of ether lipids and free radical detoxification. The biogenesis of peroxisomes starts with the early peroxins PEX3, PEX16 and PEX19 and proceeds via several steps. The import of membrane proteins into peroxisomes needs PEX19 for recognition, targeting and insertion via docking at PEX3. Matrix proteins in the cytosol are recognized by peroxisomal targeting signals (PTS) and transported to the docking complex at the peroxisomal membrane. Peroxisomes' deficiencies lead to severe and often fatal inherited peroxisomal disorders (PD). PDs are usually classified in two groups. The first group is disorders of peroxisome biogenesis which include Zellweger syndrome, and the second group is single peroxisomal enzyme deficiencies.

[Interactions and regulation (reference wiring, genes placed by orthology)]
- 132309938 [PEX7] is linked to 132308284 [PEX5] (relation type not given).

[Genes]
- 132311368: xanthine dehydrogenase/oxidase [K00106; EC 1.17.1.4, 1.17.3.2]
- 132285335: sarcosine oxidase / L-pipecolate oxidase [K00306; EC 1.5.3.1, 1.5.3.7]
- 132302521: phytanoyl-CoA hydroxylase [K00477; EC 1.14.11.18]
- 132311477: alanine-glyoxylate transaminase / serine-glyoxylate transaminase / serine-pyruvate transaminase [K00830; EC 2.6.1.44, 2.6.1.45, 2.6.1.51]
- 132299719: mevalonate kinase-like [K00869; EC 2.7.1.36]
- 132311526: hydroxymethylglutaryl-CoA lyase [K01640; EC 4.1.3.4]
- 132277271: NAD+ diphosphatase [K03426; EC 3.6.1.22]
- 132312469: superoxide dismutase, Fe-Mn family [K04564; EC 1.15.1.1]
- 132286701: peroxin-2 [K06664; EC 2.3.2.27, 2.3.2.36]
- 132267422: dehydrogenase/reductase SDR family member 4 [K11147; EC 1.1.-.-]
- 132311655: glycolate oxidase 1-like isoform X1 [K11517; EC 1.1.3.15]
- 132311667: glycolate oxidase 1-like [K11517; EC 1.1.3.15]
- 132282587: 2-hydroxyacyl-CoA lyase [K12261; EC 4.1.2.63]
- 132282976: peroxin-3 [K13336]
- 132304065: peroxin-19 [K13337]
- 132268862: peroxin-6 [K13339; EC 3.6.4.-]
- 132309938: peroxin-7 [K13341]
- 132308284: peroxin-5 [K13342]
- 132311692: peroxin-12 [K13345]
- 132304386: protein Mpv17 [K13348]
